L-tryptophan biosynthesis in Pseudolactococcus insecticola

Class: Amino-acid biosynthesis. Proteins placed by automatic annotation (unreviewed entries).

Sub-pathway: L-tryptophan from chorismate
Step 1 of 5: anthranilate synthase (EC 4.1.3.27). Genes: trpE (Hs20B_01070, A0A6A0B305)
  chorismate + L-glutamine = anthranilate + pyruvate + L-glutamate + H(+) [RHEA:21732]
Step 2 of 5: anthranilate phosphoribosyltransferase (EC 2.4.2.18). Genes: trpD (Hs20B_01090, A0A6A0B5A5)
  N-(5-phospho-beta-D-ribosyl)anthranilate + diphosphate = 5-phospho-alpha-D-ribose 1-diphosphate + anthranilate [RHEA:11768]
Step 3 of 5: phosphoribosylanthranilate isomerase (EC 5.3.1.24). Genes: trpF (Hs20B_01110, A0A6A0B4U1)
  N-(5-phospho-beta-D-ribosyl)anthranilate = 1-(2-carboxyphenylamino)-1-deoxy-D-ribulose 5-phosphate [RHEA:21540]
Step 4 of 5: indole-3-glycerol-phosphate synthase (EC 4.1.1.48). Genes: trpC (Hs20B_01100, A0A6A0B3J3)
  1-(2-carboxyphenylamino)-1-deoxy-D-ribulose 5-phosphate + H(+) = (1S,2R)-1-C-(indol-3-yl)glycerol 3-phosphate + CO2 + H2O [RHEA:23476]
Step 5 of 5: tryptophan synthase (EC 4.2.1.20). Genes: trpA (Hs20B_01130, A0A6A0B4T9), trpB (Hs20B_01120, A0A6A0B5Z8)
  (1S,2R)-1-C-(indol-3-yl)glycerol 3-phosphate + L-serine = D-glyceraldehyde 3-phosphate + L-tryptophan + H2O [RHEA:10532]
